Pathway: Caprolactam degradation - Porifericola rhodea
KEGG pathway prho00930
Organism: Porifericola rhodea (Prokaryotes > Bacteria > Bacteroidota > Porifericola)
The steps and any description are KEGG's general ones. This genome's genes are matched to them by orthology.
Class: Metabolism > Xenobiotics biodegradation and metabolism

Reactions
* epsilon-Caprolactone => 6-Hydroxyhexanoic acid. epsilon-Caprolactone + H2O <=> 6-Hydroxyhexanoic acid (R03751, EC 3.1.1.17). Catalysed by gluconolactonase: PZB74_05560.
* 6-Hydroxyhexanoic acid => Adipate semialdehyde. 6-Hydroxyhexanoic acid + NADP+ <=> Adipate semialdehyde + NADPH + H+ (R05231, EC 1.1.1.2). Catalysed by alcohol dehydrogenase (NADP+): PZB74_03935.
